Pathway: Tryptophan metabolism - Granulosicoccus antarcticus
KEGG pathway gai00380
Organism: Granulosicoccus antarcticus (Prokaryotes > Bacteria > other Gammaproteobacteria > Granulosicoccus)
Derived from the reference map by orthology, which does not show that the pathway is active here.
Class: Metabolism > Amino acid metabolism

[Reactions]
L-Tryptophan => L-Formylkynurenine. L-Tryptophan + Oxygen <=> L-Formylkynurenine (R00678, EC 1.13.11.11). Catalysed by tryptophan 2,3-dioxygenase: kynA (IMCC3135_26500).
3-Hydroxy-L-kynurenine => 3-Hydroxyanthranilate. 3-Hydroxy-L-kynurenine + H2O <=> 3-Hydroxyanthranilate + L-Alanine (R02668, EC 3.7.1.3). Catalysed by kynureninase: kynU (IMCC3135_26495).
5-Hydroxy-L-tryptophan => Serotonin. 5-Hydroxy-L-tryptophan <=> Serotonin + CO2 (R02701, EC 4.1.1.28). Catalysed by aromatic-L-amino-acid/L-tryptophan decarboxylase: ddc_1 (IMCC3135_01190).
L-Tryptophan => Tryptamine. L-Tryptophan <=> Tryptamine + CO2 (R00685, EC 4.1.1.105, 4.1.1.28). Catalysed by aromatic-L-amino-acid/L-tryptophan decarboxylase: ddc_1.
3-Hydroxyanthranilate => Cinnavalininate. 2 3-Hydroxyanthranilate + 4 Oxygen <=> Cinnavalininate + 2 Superoxide + 2 Hydrogen peroxide + 2 H+ (R02670, EC 1.11.1.21, 1.11.1.6). Catalysed by catalase: katA (IMCC3135_17220); catalase-peroxidase: katG (IMCC3135_14320).
Indole-3-acetaldehyde => Indole-3-acetate. Indole-3-acetaldehyde + NAD+ + H2O <=> Indole-3-acetate + NADH + H+ (R02678, EC 1.2.1.3). Catalysed by aldehyde dehydrogenase (NAD+): betB_3 (IMCC3135_30865).
(Indol-3-yl)acetamide => Indole-3-acetate. (Indol-3-yl)acetamide + H2O <=> Indole-3-acetate + Ammonia (R03096, EC 3.5.1.4, 3.5.1.-). Catalysed by amidase: amiB2 (IMCC3135_16085); indoleacetamide hydrolase: mdlY (IMCC3135_16590).
3-Indoleacetonitrile => Indole-3-acetate. 3-Indoleacetonitrile + 2 H2O <=> Indole-3-acetate + Ammonia (R03093, EC 3.5.5.1). Catalysed by nitrilase: IMCC3135_05125, nitA (IMCC3135_18435).
3-Indoleacetonitrile => (Indol-3-yl)acetamide. (Indol-3-yl)acetamide <=> 3-Indoleacetonitrile + H2O (R04020, EC 4.2.1.84). Catalysed by nitrile hydratase subunit alpha: IMCC3135_04615; nitrile hydratase subunit beta: IMCC3135_04610.
L-Formylkynurenine => Formylanthranilate. L-Formylkynurenine + H2O <=> Formylanthranilate + L-Alanine (R03936, EC 3.7.1.3). Catalysed by kynureninase: kynU.
L-Kynurenine => Anthranilate. L-Kynurenine + H2O <=> Anthranilate + L-Alanine (R00987, EC 3.7.1.3). Catalysed by kynureninase: kynU.
3-Hydroxykynurenamine => 4,8-Dihydroxyquinoline. 3-Hydroxykynurenamine + Oxygen <=> 4,8-Dihydroxyquinoline + Ammonia + Hydrogen peroxide (R04907, EC 1.4.3.4). Catalysed by monoamine oxidase: aofH (IMCC3135_33845).
2-Oxoadipate => Glutaryl-CoA. 2-Oxoadipate + CoA + NAD+ <=> Glutaryl-CoA + CO2 + NADH + H+ (R01933, EC 1.2.1.-). Catalysed by dihydrolipoyl dehydrogenase: lpdA_1 (IMCC3135_11575), lpdA_2 (IMCC3135_11745), lpd (IMCC3135_33150); 2-oxoglutarate dehydrogenase E2 component (dihydrolipoamide succinyltransferase): sucB (IMCC3135_33160).
Glutaryl-CoA => Crotonoyl-CoA. Glutaryl-CoA + Electron-transferring flavoprotein <=> Crotonoyl-CoA + Reduced electron-transferring flavoprotein + CO2 (R02488, EC 1.3.8.6). Catalysed by glutaryl-CoA dehydrogenase: mmgC_2 (IMCC3135_19655).
Crotonoyl-CoA => (S)-3-Hydroxybutanoyl-CoA. (S)-3-Hydroxybutanoyl-CoA <=> Crotonoyl-CoA + H2O (R03026, EC 4.2.1.17). Catalysed by 3-hydroxyacyl-CoA dehydrogenase / enoyl-CoA hydratase / 3-hydroxybutyryl-CoA epimerase: fadJ_1 (IMCC3135_16840), fadJ_2 (IMCC3135_27265); 3-hydroxyacyl-CoA dehydrogenase / enoyl-CoA hydratase / 3-hydroxybutyryl-CoA epimerase / enoyl-CoA isomerase: fadB_2 (IMCC3135_31965).
(S)-3-Hydroxybutanoyl-CoA => Acetoacetyl-CoA. (S)-3-Hydroxybutanoyl-CoA + NAD+ <=> Acetoacetyl-CoA + NADH + H+ (R01975, EC 1.1.1.35). Catalysed by 3-hydroxyacyl-CoA dehydrogenase / enoyl-CoA hydratase / 3-hydroxybutyryl-CoA epimerase: fadJ_1, fadJ_2; 3-hydroxyacyl-CoA dehydrogenase / enoyl-CoA hydratase / 3-hydroxybutyryl-CoA epimerase / enoyl-CoA isomerase: fadB_2.
Acetoacetyl-CoA => Acetyl-CoA. 2 Acetyl-CoA <=> CoA + Acetoacetyl-CoA (R00238, EC 2.3.1.16, 2.3.1.9). Catalysed by acetyl-CoA C-acetyltransferase: yhfS (IMCC3135_03545), phbA (IMCC3135_11750), fadA_1 (IMCC3135_15270), thlA (IMCC3135_16830), fadA_2 (IMCC3135_16880), bktB (IMCC3135_19255), IMCC3135_26600, fadI (IMCC3135_27260).
5-Hydroxykynurenine => 5-Hydroxykynurenamine. 5-Hydroxykynurenamine + CO2 <=> 5-Hydroxykynurenine (R04909, EC 4.1.1.28). Catalysed by aromatic-L-amino-acid/L-tryptophan decarboxylase: ddc_1.
5-Hydroxykynurenamine => 4,6-Dihydroxyquinoline. 5-Hydroxykynurenamine + H2O + Oxygen <=> 4,6-Dihydroxyquinoline + Ammonia + Hydrogen peroxide + H2O (R04908, EC 1.4.3.4). Catalysed by monoamine oxidase: aofH.
Serotonin => 5-Hydroxyindoleacetaldehyde. Serotonin + H2O + Oxygen <=> 5-Hydroxyindoleacetaldehyde + Ammonia + Hydrogen peroxide (R02908, EC 1.4.3.4). Catalysed by monoamine oxidase: aofH.
5-Hydroxyindoleacetaldehyde => 5-Hydroxyindoleacetate. 5-Hydroxyindoleacetaldehyde + NAD+ + H2O <=> 5-Hydroxyindoleacetate + H+ + NADH (R04903, EC 1.2.1.3). Catalysed by aldehyde dehydrogenase (NAD+): betB_3.
Tryptamine => Indole-3-acetaldehyde. Tryptamine + H2O + Oxygen <=> Indole-3-acetaldehyde + Ammonia + Hydrogen peroxide (R02173, EC 1.4.3.4). Catalysed by monoamine oxidase: aofH.
